Isopentenyl diphosphate biosynthesis via DXP pathway in Methylomusa anaerophila

Class: Isoprenoid biosynthesis. Proteins placed by automatic annotation (unreviewed entries).

Sub-pathway: isopentenyl diphosphate from 1-deoxy-D-xylulose 5-phosphate
Step 1 of 6: 1-deoxy-D-xylulose-5-phosphate reductoisomerase (EC 1.1.1.267). Genes: dxr (MAMMFC1_03855, A0A348APZ8)
  2-C-methyl-D-erythritol 4-phosphate + NADP(+) = 1-deoxy-D-xylulose 5-phosphate + NADPH + H(+) [RHEA:13717]
Step 3 of 6: 4-(cytidine 5'-diphospho)-2-C-methyl-D-erythritol kinase (EC 2.7.1.148). Genes: ispE (MAMMFC1_00956, A0A348AGW0)
  4-CDP-2-C-methyl-D-erythritol + ATP = 4-CDP-2-C-methyl-D-erythritol 2-phosphate + ADP + H(+) [RHEA:18437]
Step 4 of 6: 2-C-methyl-D-erythritol 2,4-cyclodiphosphate synthase (EC 4.6.1.12); 2-C-methyl-D-erythritol 4-phosphate cytidylyltransferase (EC 2.7.7.60). Genes: ispDF (MAMMFC1_02003, A0A348AJS7)
  4-CDP-2-C-methyl-D-erythritol 2-phosphate = 2-C-methyl-D-erythritol 2,4-cyclic diphosphate + CMP [RHEA:23864]
  2-C-methyl-D-erythritol 4-phosphate + CTP + H(+) = 4-CDP-2-C-methyl-D-erythritol + diphosphate [RHEA:13429]
Step 5 of 6: (E)-4-hydroxy-3-methylbut-2-enyl-diphosphate synthase (flavodoxin) (EC 1.17.7.3). Genes: ispG (MAMMFC1_03853, A0A348APZ6)
  (2E)-4-hydroxy-3-methylbut-2-enyl diphosphate + oxidized [flavodoxin] + H2O + 2 H(+) = 2-C-methyl-D-erythritol 2,4-cyclic diphosphate + reduced [flavodoxin] [RHEA:43604]
Step 6 of 6: 4-hydroxy-3-methylbut-2-enyl diphosphate reductase (EC 1.17.7.4). Genes: ispH (MAMMFC1_03681, A0A348APH5)
  isopentenyl diphosphate + 2 oxidized [2Fe-2S]-[ferredoxin] + H2O = (2E)-4-hydroxy-3-methylbut-2-enyl diphosphate + 2 reduced [2Fe-2S]-[ferredoxin] + 2 H(+) [RHEA:24488]
  dimethylallyl diphosphate + 2 oxidized [2Fe-2S]-[ferredoxin] + H2O = (2E)-4-hydroxy-3-methylbut-2-enyl diphosphate + 2 reduced [2Fe-2S]-[ferredoxin] + 2 H(+) [RHEA:24825]
